Pathway: Glycosphingolipid biosynthesis - ganglio series - Nannospalax galili (Upper Galilee mountains blind mole rat)
KEGG pathway ngi00604
Organism: Nannospalax galili (Upper Galilee mountains blind mole rat) (Eukaryotes > Animals > Mammals > Rodents)
Genes are placed on KEGG's reference pathway by orthology. The organism may not use every step.
Class: Metabolism > Glycan biosynthesis and metabolism

Glycosphingolipid biosynthesis, ganglio series, LacCer => GT3 (module M00069, complete in this genome)
1) Lactosylceramide => GM3. CMP-N-acetylneuraminate + Lactosylceramide <=> CMP + GM3 (R05937, EC 2.4.3.9). Catalysed by lactosylceramide alpha-2,3-sialyltransferase (sialyltransferase 9): St3gal5 (103739804).
2) GM3 => GD3. CMP-N-acetylneuraminate + GM3 <=> CMP + GD3 (R05940, EC 2.4.3.8). Catalysed by alpha-N-acetylneuraminate alpha-2,8-sialyltransferase (sialyltransferase 8A): St8sia1 (103736726).
3) GD3 => GT3. CMP-N-acetylneuraminate + GD3 <=> CMP + GT3 (R05947, EC 2.4.3.8). Catalysed by alpha-N-acetyl-neuraminate alpha-2,8-sialyltransferase (sialyltransferase 8E): St8sia5 (103727842); alpha-N-acetylneuraminate alpha-2,8-sialyltransferase (sialyltransferase 8A): St8sia1.

Further reactions
  Lactosylceramide => GA2. UDP-N-acetyl-D-galactosamine + Lactosylceramide <=> UDP + GA2 (R05938, EC 2.4.1.92). Catalysed by (N-Acetylneuraminyl)-galactosylglucosylceramide N-acetylgalactosaminyltransferase: B4galnt1 (103742903).
  GA2 => Asialo-GM1. UDP-D-galactose + GA2 <=> UDP + Asialo-GM1 (R05956, EC 2.4.1.62). Catalysed by ganglioside galactosyltransferase: B3galt4 (103739707).
  Asialo-GM1 => GM1b. CMP-N-acetylneuraminate + Asialo-GM1 <=> CMP + GM1b (R05957, EC 2.4.3.2). Catalysed by beta-galactoside alpha-2,3-sialyltransferase (sialyltransferase 4A): St3gal1 (103728440); beta-galactoside alpha-2,3-sialyltransferase (sialyltransferase 4B): St3gal2 (103725685).
  GM1b => GD1c. CMP-N-acetylneuraminate + GM1b <=> CMP + GD1c (R05958). Catalysed by alpha-N-acetyl-neuraminate alpha-2,8-sialyltransferase (sialyltransferase 8E): St8sia5.
  GM1b => GD1a. CMP-N-acetylneuraminate + GM1b <=> CMP + GD1a (R05959, EC 2.4.3.7). Catalysed by N-acetylgalactosaminide alpha-2,6-sialyltransferase (sialyltransferase 7C): St6galnac3 (103746466); N-acetylgalactosaminide alpha-2,6-sialyltransferase (sialyltransferase 7D): St6galnac4 (103727384); N-acetylgalactosaminide alpha-2,6-sialyltransferase (sialyltransferase 7E): St6galnac5 (103746465); N-acetylgalactosaminide alpha-2,6-sialyltransferase (sialyltransferase 7F): St6galnac6 (103727351).
  GM3 => GM2. UDP-N-acetyl-D-galactosamine + GM3 <=> UDP + GM2 (R05939, EC 2.4.1.92). Catalysed by (N-Acetylneuraminyl)-galactosylglucosylceramide N-acetylgalactosaminyltransferase: B4galnt1.
  GM2 => GM1. UDP-D-galactose + GM2 <=> UDP + GM1 (R05941, EC 2.4.1.62). Catalysed by ganglioside galactosyltransferase: B3galt4.
  GM1 => GD1a. CMP-N-acetylneuraminate + GM1 <=> CMP + GD1a (R05942, EC 2.4.3.2). Catalysed by beta-galactoside alpha-2,3-sialyltransferase (sialyltransferase 4A): St3gal1; beta-galactoside alpha-2,3-sialyltransferase (sialyltransferase 4B): St3gal2.
  GD1a => GT1a. CMP-N-acetylneuraminate + GD1a <=> CMP + GT1a (R05943, EC 2.4.3.-). Catalysed by alpha-N-acetyl-neuraminate alpha-2,8-sialyltransferase (sialyltransferase 8E): St8sia5.
  GD1a => GT1aalpha. CMP-N-acetylneuraminate + GD1a <=> CMP + GT1aalpha (R05945). Catalysed by N-acetylgalactosaminide alpha-2,6-sialyltransferase (sialyltransferase 7F): St6galnac6.
  GM1 => GM2. GM1 + H2O <=> GM2 + D-Galactose (R06010, EC 3.2.1.23). Catalysed by beta-galactosidase: Glb1 (103734471).
  GM2 => GM3. GM2 + H2O <=> GM3 + N-Acetyl-D-galactosamine (R06004, EC 3.2.1.52). Catalysed by hexosaminidase: Hexb (103731349), Hexa (103736847).
  GD3 => GD2. UDP-N-acetyl-D-galactosamine + GD3 <=> UDP + GD2 (R05946, EC 2.4.1.92). Catalysed by (N-Acetylneuraminyl)-galactosylglucosylceramide N-acetylgalactosaminyltransferase: B4galnt1.
  GD2 => GD1b. UDP-D-galactose + GD2 <=> UDP + GD1b (R05948, EC 2.4.1.62). Catalysed by ganglioside galactosyltransferase: B3galt4.
  GD1b => GT1b. CMP-N-acetylneuraminate + GD1b <=> CMP + GT1b (R05949, EC 2.4.3.2). Catalysed by beta-galactoside alpha-2,3-sialyltransferase (sialyltransferase 4A): St3gal1; beta-galactoside alpha-2,3-sialyltransferase (sialyltransferase 4B): St3gal2.
  GT1b => GQ1b. CMP-N-acetylneuraminate + GT1b <=> CMP + GQ1b (R05950, EC 2.4.99.-). Catalysed by alpha-N-acetyl-neuraminate alpha-2,8-sialyltransferase (sialyltransferase 8E): St8sia5.
  GT1b => GQ1balpha. CMP-N-acetylneuraminate + GT1b <=> CMP + GQ1balpha (R05951). Catalysed by N-acetylgalactosaminide alpha-2,6-sialyltransferase (sialyltransferase 7F): St6galnac6.
  GT3 => GT2. UDP-N-acetyl-D-galactosamine + GT3 <=> UDP + GT2 (R05952, EC 2.4.1.92). Catalysed by (N-Acetylneuraminyl)-galactosylglucosylceramide N-acetylgalactosaminyltransferase: B4galnt1.
  GT2 => GT1c. UDP-D-galactose + GT2 <=> UDP + GT1c (R05953, EC 2.4.1.62). Catalysed by ganglioside galactosyltransferase: B3galt4.

Other genes on the map
  Slc33a1 (103740085): MFS transporter, PAT family, solute carrier family 33 (acetyl-CoA transportor), member 1 [K03372; EC 2.3.1.-]

Modules complete in this genome
  Glycosphingolipid biosynthesis, ganglio series, LacCer => GT3 (M00069)
